Protein modification > cysteine disulfide formation > endoplasmic reticulum > protein disulfide isomerase (PDI-A)
Lupinus albus, MapMan bin assignment (PLAZA 5.0)

Identifier: 18.12.1.5
Parent bin: Protein modification > cysteine disulfide formation > endoplasmic reticulum

Genes assigned to this bin (4):
Lalb_Chr02g0146691 Lalb_Chr14g0374781 Lalb_Chr21g0309481 Lalb_Chr24g0394461
